L-tryptophan biosynthesis in Natranaerobius thermophilus JW/NM-WN-LF

Class: Amino-acid biosynthesis. Proteins placed by automatic annotation (unreviewed entries).

Sub-pathway: L-tryptophan from chorismate
Step 5 of 5: tryptophan synthase (EC 4.2.1.20). Genes: trpB (Nther_0720, B2A7B7)
  (1S,2R)-1-C-(indol-3-yl)glycerol 3-phosphate + L-serine = D-glyceraldehyde 3-phosphate + L-tryptophan + H2O [RHEA:10532]
